CTP biosynthesis via salvage pathway in Photobacterium malacitanum

Class: Pyrimidine metabolism. Proteins placed by automatic annotation (unreviewed entries).

Sub-pathway: CTP from cytidine
Step 1 of 3: uridine/cytidine kinase (EC 2.7.1.48). Genes: udk (PMAL9190_02165, A0A1Y6MGU4)
  cytidine + ATP = CMP + ADP + H(+) [RHEA:24674]
  uridine + ATP = UMP + ADP + H(+) [RHEA:16825]
